7,8-dihydroneopterin triphosphate biosynthesis in Oceanobacillus picturae

Class: Cofactor biosynthesis. Proteins placed by automatic annotation (unreviewed entries).

Sub-pathway: 7,8-dihydroneopterin triphosphate from GTP
Step 1 of 1: GTP cyclohydrolase I (EC 3.5.4.16). Genes: folE2 (BN988_00580, W9A9H8)
  GTP + H2O = 7,8-dihydroneopterin 3'-triphosphate + formate + H(+) [RHEA:17473]
